A KEGG organism pathway
Organism: Kiritimatiella glycovorans (Prokaryotes > Bacteria > Kiritimatiellota > Kiritimatiella)
Projected from a reference pathway through KEGG orthologs, so not all of it need apply to this organism.

Interactions and regulation (reference wiring, genes placed by orthology)
  mdtA_2 binds L21SP4_00771 [tolC]/L21SP4_01905 [tolC].
  lpxA_2/lpxA_1 activates KDO2-lipid A.

Genes
  amiC (L21SP4_02366): N-acetylmuramoyl-L-alanine amidase AmiC precursor [K01448; EC 3.5.1.28]
  mucD (L21SP4_00754): putative periplasmic serine endoprotease DegP-like precursor [K04771; EC 3.4.21.107]
  mdtA_2 (L21SP4_00770): Multidrug transporter MdtA [K03585]
  L21SP4_00771: outer membrane channel protein [K12340]
  L21SP4_01905: outer membrane channel protein [K12340]
  lpxA_2 (L21SP4_00890): Acyl-[acyl-carrier-protein]--UDP-N-acetylglucosamine O-acyltransferase [K00677; EC 2.3.1.129]
  lpxA_1 (L21SP4_00870): Acyl-[acyl-carrier-protein]--UDP-N-acetylglucosamine O-acyltransferase [K00677; EC 2.3.1.129]

Name of this pathway: Cationic antimicrobial peptide (CAMP) resistance - Kiritimatiella glycovorans
KEGG pathway vbl01503
Class: Human Diseases > Drug resistance: antimicrobial
